Stmn2
Organism: Mus musculus (translated from human by orthology)
Identifier: P55821
Protein name: Stathmin-2

Regulation collected from pathway and interaction resources:
Mapk8 activates Stmn2 [HPRD, NetworKIN, PhosphoSite, REACH, RLIMS-P, Sparser, Wang, iPTMnet, phosphoELM; PMID 17570479, 23893240, 24589734, 25869138, 16618812]
Cdk1 (Cyclin-dependent kinase 1) acts on Stmn2 [HPRD, NetworKIN, PhosphoPoint, PhosphoSite, iPTMnet, phosphoELM; PMID 9126608, 9525956, 11718727, 17570479]
Mapk3 (Mitogen-activated protein kinase 3) inhibits Stmn2 [HPRD, PhosphoPoint, PhosphoSite, SIGNOR, iPTMnet, phosphoELM; PMID 9126608, 9525956, 11718727]
Prkaca (cAMP-dependent protein kinase catalytic subunit alpha) inhibits Stmn2 [HPRD, HPRD-phos, PhosphoPoint, PhosphoSite, SIGNOR, iPTMnet; PMID 9126608, 9525956]
Pak4 (Serine/threonine-protein kinase PAK 4) acts on Stmn2 [PhosphoSite, Sparser, iPTMnet; PMID 32549768]
Signalling regulators without a cited paper, each acts on Stmn2: Mapk1, Mapk15, Mapk4, Mapk6, Mapk7, Mapk9, Nlk [HPRD, PhosphoSite, phosphoELM]; Trim24 [PhosphoPoint]
Ctnnb1 (Catenin beta-1) induces transcription of Stmn2 [TFactS; PMID 16712787, 17273793]
Ctnnbip1 (Beta-catenin-interacting protein 1) regulates transcription of Stmn2 [TRRUST; PMID 16712787]
Phosphorylation at Ser50 by Prkaca [HPRD, KEA, PhosphoSite, SIGNOR; PMID 9126608, 9525956]; Pak4 [PhosphoSite, Sparser; PMID 32549768]
Phosphorylation at Ser62 by Mapk3 [HPRD, KEA, PhosphoSite, SIGNOR, phosphoELM; PMID 11718727, 9126608, 9525956]; Mapk10 [SIGNOR; PMID 11718727]; Mapk8 [HPRD, KEA, PhosphoSite, phosphoELM; PMID 17570479]; Mapk8 [PhosphoSite]; Nlk [HPRD, PhosphoSite, phosphoELM]; Mapk1 [HPRD, PhosphoSite, phosphoELM]; Mapk6 [HPRD, PhosphoSite, phosphoELM]; Mapk4 [HPRD, PhosphoSite, phosphoELM]; Mapk7 [HPRD, PhosphoSite, phosphoELM]; Mapk15 [HPRD, PhosphoSite, phosphoELM]; Mapk9 [HPRD, PhosphoSite, phosphoELM]
Phosphorylation at Ser73 by Mapk3 [HPRD, KEA, PhosphoSite, SIGNOR, phosphoELM; PMID 11718727, 9126608, 9525956]; Cdk1 [HPRD, KEA, PhosphoSite, phosphoELM; PMID 11718727, 9126608, 9525956]; Mapk10 [SIGNOR; PMID 11718727]; Mapk8 [HPRD, PhosphoSite, REACH, RLIMS-P, Sparser, phosphoELM; PMID 16618812]; Mapk8 [PhosphoSite]; Nlk [HPRD, PhosphoSite, phosphoELM]; Mapk1 [HPRD, PhosphoSite, phosphoELM]; Mapk6 [HPRD, PhosphoSite, phosphoELM]; Mapk4 [HPRD, PhosphoSite, phosphoELM]; Mapk7 [HPRD, PhosphoSite, phosphoELM]; Mapk15 [HPRD, PhosphoSite, phosphoELM]; Mapk9 [HPRD, PhosphoSite, phosphoELM]
Phosphorylation at Ser97 by Prkaca [HPRD, KEA, PhosphoSite, SIGNOR; PMID 9126608, 9525956]
Binding partners, no direction known: Eef1a1 [HPRD, SPIKE; PMID 16169070]; Gprasp1 [HPRD, SPIKE; PMID 16169070]; Mbd3 [HINT, HuRI; PMID 33961781]; Rgs6 [HPRD, Lit-BM-17; PMID 12140291]; Sestd1 [HuRI, IntAct; PMID 32296183]; Tex11 [HINT, HPRD, HuRI, InnateDB, IntAct, SPIKE; PMID 30217970, 16189514, 25416956, 16713569]; Trpc5 [HPRD, TRIP; PMID 12858178]